Pathway: Quorum sensing - Tenacibaculum mesophilum
KEGG pathway tmp02024
Organism: Tenacibaculum mesophilum (Prokaryotes > Bacteria > Bacteroidota > Tenacibaculum)
Projected from a reference pathway through KEGG orthologs, so not all of it need apply to this organism.
Only part of this genome's gene assignments is listed here.
Class: Cellular Processes > Cellular community - prokaryotes

[Genes]
* F9Y86_11250: anthranilate synthase component I family protein [K01657; EC 4.1.3.27]
* F9Y86_11255: aminodeoxychorismate/anthranilate synthase component II [K01658; EC 4.1.3.27]
* F9Y86_01010: AMP-binding protein [K01897; EC 6.2.1.3]
* F9Y86_01015: AMP-binding protein [K01897; EC 6.2.1.3]
* secA (F9Y86_13315): preprotein translocase subunit SecA [K03070; EC 7.4.2.8]
* secE (F9Y86_03920): preprotein translocase subunit SecE [K03073]
* secG (F9Y86_10745): preprotein translocase subunit SecG [K03075]
* secY (F9Y86_12120): preprotein translocase subunit SecY [K03076]
* F9Y86_01050: signal recognition particle protein [K03106; EC 3.6.5.4]
* ftsY (F9Y86_02815): fused signal recognition particle receptor [K03110]
* yajC (F9Y86_12925): preprotein translocase subunit YajC [K03210]
* yidC (F9Y86_14240): YidC/Oxa1 family membrane protein insertase [K03217]
* ribD (F9Y86_00475): bifunctional diaminohydroxyphosphoribosylaminopyrimidine deaminase/5-amino-6-(5-phosphoribosylamino)uracil reductase RibD [K11752; EC 3.5.4.26, 1.1.1.193]
* F9Y86_04875: protein translocase subunit SecDF [K12257]
* F9Y86_13480: Ig-like domain-containing protein [K20276]
* F9Y86_04335: hypothetical protein [K20483; EC 3.13.2.4]
* F9Y86_04325: hypothetical protein [K20484; EC 3.13.2.4]
* F9Y86_04345: hypothetical protein [K20484; EC 3.13.2.4]
